Organism: Sorghum bicolor
Source: MapMan bin assignment (PLAZA 5.0)

Component DDR (5):
- LOC8061144 (DDT domain-containing protein DDR4)
- LOC8063671 (DDT domain-containing protein DDR4)
- LOC8077788 (uncharacterized LOC8077788)
- LOC8078765 (DDT domain-containing protein DDR4)
- Sobic.004G126900

Component DDW (2):
LOC8064273, LOC8075839

MapMan bin: Chromatin organisation > nucleosome remodeling > ISWI chromatin remodeling complexes > ISWI-CDD complex
Identifier: 12.4.2.4
Parent bin: Chromatin organisation > nucleosome remodeling > ISWI chromatin remodeling complexes
Child terms with annotated genes: Chromatin organisation > nucleosome remodeling > ISWI chromatin remodeling complexes > ISWI-CDD complex > component DDR (5); Chromatin organisation > nucleosome remodeling > ISWI chromatin remodeling complexes > ISWI-CDD complex > component DDW (2)
